Purine and Pyrimidine Biosynthesis in Cytophaga hutchinsonii ATCC 33406
Subsystem of EMBL GEMs Cytophaga hutchinsonii ATCC 33406, a genome-scale metabolic model of Cytophaga hutchinsonii ATCC 33406. It holds 22 reactions and 19 genes.
The model file names no subsystems; reactions are grouped by the subsystem or pathway that their identifiers have in BiGG, VMH, KEGG or MetaCyc, so a group may be only a fragment of its pathway.

reaction | equation | compartment | EC | gene rule | PMID
Adenylosuccinate synthase | L-Aspartate + GTP + IMP → N6-(1,2-Dicarboxyethyl)-AMP + GDP + 2 H+ + Phosphate | cytosol | 6.3.4.4 | WP_011585085.1 | -
Adenylsuccinate lyase | N6-(1,2-Dicarboxyethyl)-AMP ⇌ AMP + Fumarate | cytosol | 4.3.2.2 | WP_011584949.1 | -
Adenylosuccinate lyase | (S)-2-[5-Amino-1-(5-phospho-D-ribosyl)imidazole-4-carboxamido]succinate ⇌ 5-Amino-1-(5-Phospho-D-ribosyl)imidazole-4-carboxamide + Fumarate | cytosol | 4.3.2.2 | WP_011584949.1 | -
Phosphoribosylaminoimidazolecarboxamide formyltransferase | 10-Formyltetrahydrofolate + 5-Amino-1-(5-Phospho-D-ribosyl)imidazole-4-carboxamide ⇌ 5-Formamido-1-(5-phospho-D-ribosyl)imidazole-4-carboxamide + 5,6,7,8-Tetrahydrofolate | cytosol | 2.1.2.3 | WP_011586656.1 | -
IMP cyclohydrolase | H2O + IMP ⇌ 5-Formamido-1-(5-phospho-D-ribosyl)imidazole-4-carboxamide | cytosol | 3.5.4.10 | WP_011586656.1 | -
Phosphoribosylglycinamide formyltransferase | 10-Formyltetrahydrofolate + N1-(5-Phospho-D-ribosyl)glycinamide ⇌ N2-Formyl-N1-(5-phospho-D-ribosyl)glycinamide + H+ + 5,6,7,8-Tetrahydrofolate | cytosol | 2.1.2.2 | WP_011586657.1 | -
Phosphoribosylformylglycinamidine synthase | ATP + N2-Formyl-N1-(5-phospho-D-ribosyl)glycinamide + L-Glutamine + H2O → ADP + 2-(Formamido)-N1-(5-phospho-D-ribosyl)acetamidine + L-Glutamate + H+ + Phosphate | cytosol | 6.3.5.3 | WP_011585052.1 | -
Phosphoribosylaminoimidazole synthase | ATP + 2-(Formamido)-N1-(5-phospho-D-ribosyl)acetamidine → ADP + 5-amino-1-(5-phospho-D-ribosyl)imidazole + 2 H+ + Phosphate | cytosol | 6.3.3.1 | WP_011583535.1 | -
Aspartate carbamoyltransferase | L-Aspartate + Carbamoyl phosphate → N-Carbamoyl-L-aspartate + H+ + Phosphate | cytosol | 2.1.3.2 | WP_011583494.1 | -
Dihydroorotase | (S)-Dihydroorotate + H2O ⇌ N-Carbamoyl-L-aspartate + H+ | cytosol | 3.5.2.3 | WP_011584399.1 or WP_011585177.1 | -
CTP synthase (glutamine) | ATP + L-Glutamine + H2O + UTP → ADP + CTP + L-Glutamate + 2 H+ + Phosphate | cytosol | 6.3.4.2 | WP_011585904.1 | -
Dihydoorotic acid dehydrogenase (quinone8) | (S)-Dihydroorotate + Ubiquinone-8 → Orotate + Ubiquinol-8 | cytosol | - | WP_011586062.1 | -
Orotate phosphoribosyltransferase | Orotidine 5'-phosphate + Diphosphate ⇌ Orotate + 5-Phospho-alpha-D-ribose 1-diphosphate | cytosol | 2.4.2.10 | WP_011586031.1 | -
Glutamine phosphoribosyldiphosphate amidotransferase | L-Glutamine + H2O + 5-Phospho-alpha-D-ribose 1-diphosphate → L-Glutamate + Diphosphate + 5-Phospho-beta-D-ribosylamine | cytosol | 2.4.2.14 | WP_011585975.1 | -
Phosphoribosylglycinamide synthase | ATP + Glycine + 5-Phospho-beta-D-ribosylamine ⇌ ADP + N1-(5-Phospho-D-ribosyl)glycinamide + H+ + Phosphate | cytosol | 6.3.4.13 | WP_011583703.1 | -
Dihydroorotic acid (menaquinone-8) | (S)-Dihydroorotate + Menaquinone 8 → Menaquinol 8 + Orotate | cytosol | - | WP_011586062.1 | -
Dihydoorotic acid dehydrogenase  irreversible | (S)-Dihydroorotate + O2 → Hydrogen peroxide + Orotate | cytosol | 1.3.99.11 | WP_011586062.1 | -
IMP dehydrogenase | H2O + IMP + NAD+ → H+ + NADH + Xanthosine 5'-phosphate | cytosol | 1.1.1.205 | WP_011583604.1 | -
GMP synthase | ATP + Ammonium + Xanthosine 5'-phosphate → AMP + GMP + 2 H+ + Diphosphate | cytosol | 6.3.5.2 | WP_011584328.1 or WP_011586957.1 | -
GMP synthase | ATP + L-Glutamine + H2O + Xanthosine 5'-phosphate → AMP + L-Glutamate + GMP + 2 H+ + Diphosphate | cytosol | 6.3.5.2 | WP_011584328.1 or WP_011586957.1 | -
Orotidine-5'-phosphate decarboxylase | H+ + Orotidine 5'-phosphate → CO2 + UMP | cytosol | 4.1.1.23 | WP_011586059.1 | -
Phosphoribosylaminoimidazolesuccinocarboxamide synthase | 5-amino-1-(5-phospho-D-ribosyl)imidazole-4-carboxylate + L-Aspartate + ATP → (S)-2-[5-Amino-1-(5-phospho-D-ribosyl)imidazole-4-carboxamido]succinate + ADP + H+ + Phosphate | cytosol | 6.3.2.6 | WP_011585295.1 | -